A KEGG organism pathway
Organism: Uloborus diversus (Eukaryotes > Animals > other Arthropods > Chelicerates)
The steps and any description are KEGG's general ones. This genome's genes are matched to them by orthology.

Reactions:
  L-Cysteine => 3-Sulfino-L-alanine. L-Cysteine + Oxygen <=> 3-Sulfino-L-alanine (R00893, EC 1.13.11.20). Catalysed by cysteine dioxygenase: 129222278, 129233375.
  L-Cysteate => Taurine. L-Cysteate <=> Taurine + CO2 (R01682, EC 4.1.1.15, 4.1.1.29). Catalysed by glutamate decarboxylase: Gad1 (129218801); sulfinoalanine decarboxylase / aspartate 1-decarboxylase: 129231161.
  Taurine => 5-L-Glutamyl-taurine. (5-L-Glutamyl)-peptide + Taurine <=> Peptide + 5-L-Glutamyl-taurine (R01687, EC 2.3.2.2). Catalysed by gamma-glutamyltranspeptidase / glutathione hydrolase: 129229520; gamma-glutamyltranspeptidase / glutathione hydrolase / leukotriene-C4 hydrolase: 129223302, 129227327.
  3-Sulfino-L-alanine => Hypotaurine. 3-Sulfino-L-alanine <=> Hypotaurine + CO2 (R02466, EC 4.1.1.15, 4.1.1.29). Catalysed by glutamate decarboxylase: Gad1; sulfinoalanine decarboxylase / aspartate 1-decarboxylase: 129231161.
  Hypotaurine => Taurine. Hypotaurine + NADPH + H+ + Oxygen <=> Taurine + NADP+ + H2O (R12959, EC 1.8.1.-). Catalysed by dimethylaniline monooxygenase (N-oxide forming) / hypotaurine monooxygenase: 129227770, 129216067, 129217397, 129217398, 129217399, 129218081, 129218353, 129218390, 129218391, 129218395, 129218406, 129218458, 129218475, 129218567, 129218608, 129218651, 129218682.
  Cysteamine => Hypotaurine. Cysteamine + Oxygen <=> Hypotaurine (R02467, EC 1.13.11.19). Catalysed by cysteamine dioxygenase: 129222469.

Compounds on the reference map, across all species:
Pyruvate; Acetyl-CoA; L-Glutamate; 2-Oxoglutarate; Acetate; L-Alanine; Acetaldehyde; Sulfite; L-Cysteine; Acetyl phosphate; Taurine; L-Cysteate; Hypotaurine; Sulfoacetaldehyde; 3-Sulfino-L-alanine; Cysteamine; Taurocyamine; N-Phosphotaurocyamine; Taurocholate; 2-Hydroxyethanesulfonate; 5-L-Glutamyl-taurine; Aminoacetaldehyde; Sulfoacetate; Sulfoacetyl-CoA

This pathway is Taurine and hypotaurine metabolism - Uloborus diversus.
KEGG pathway udv00430
Class: Metabolism > Metabolism of other amino acids

Related pathways:
  Cysteine and methionine metabolism; Glutathione metabolism; Pyruvate metabolism; Sulfur metabolism
